Protein modification > phosphorylation > protein serine/threonine phosphatase superfamily > PPP Fe-Zn-dependent phosphatase families > PP4-class phosphatase complex > catalytic component PP4c
Punica granatum, MapMan bin assignment (PLAZA 5.0)

Identifier: 18.4.25.1.3.1
Parent bin: Protein modification > phosphorylation > protein serine/threonine phosphatase superfamily > PPP Fe-Zn-dependent phosphatase families > PP4-class phosphatase complex

Genes assigned to this bin (1):
- PGR031G1710
